Pathway: Focal adhesion - Larimichthys crocea (large yellow croaker)
KEGG pathway lco04510
Organism: Larimichthys crocea (large yellow croaker) (Eukaryotes > Animals > Fishes > other Teleostei)
Projected from a reference pathway through KEGG orthologs, so not all of it need apply to this organism.
Class: Cellular Processes > Cellular community - eukaryotes

Cell-matrix adhesions play essential roles in important biological processes including cell motility, cell proliferation, cell differentiation, regulation of gene expression and cell survival. At the cell-extracellular matrix contact points, specialized structures are formed and termed focal adhesions, where bundles of actin filaments are anchored to transmembrane receptors of the integrin family through a multi-molecular complex of junctional plaque proteins. Some of the constituents of focal adhesions participate in the structural link between membrane receptors and the actin cytoskeleton, while others are signalling molecules, including different protein kinases and phosphatases, their substrates, and various adapter proteins. Integrin signaling is dependent upon the non-receptor tyrosine kinase activities of the FAK and src proteins as well as the adaptor protein functions of FAK, src and Shc to initiate downstream signaling events. These signalling events culminate in reorganization of the actin cytoskeleton; a prerequisite for changes in cell shape and motility, and gene expression. Similar morphological alterations and modulation of gene expression are initiated by the binding of growth factors to their respective receptors, emphasizing the considerable crosstalk between adhesion- and growth factor-mediated signalling.

Interactions and regulation (reference wiring, genes placed by orthology)
  thbs1b group (thbs1b, thbs1a, thbs3a, thbs4b, thbs2a, comp, thbs4a, lamc1, lamb1a, lama1, lama2, fn1b, fn1a, col1a2, col1a1b, col1a1a, col2a1a, col2a1b, col4a2, col4a3, col4a4, col4a1, col4a6, col4a5, col6a4a, col6a3, col6a2, col6a1, col9a3, col9a1c, col9a1b, col9a2, col9a1a, lama5, lama3, lama4, lamb2, lamb2l, lamb3, lamb4, lamc2, lamc3, chad, reln, vtnb, vtna, tncb, tnxbb, tnn, tnr, 104935217 [VWF], 104935215 [VWF], 104934561 [THBS2S], 104929904 [LAMB1], 104919227 [COL4A], 104919232 [COL4A], 104928878 [COL6A], 104938791 [COL6A], 104940384 [COL6A], 104930937 [TN]) activates the complex of itgb1a group (itgb1a, itgb3a, itgb3, itgb4, itgb5, itgb6, itgb8, 104934052 [ITGB1]) + itga2b group (itga2b, itga1, itga2.2, itga3b, itga4, itga5, itgav, itga7, itga8, itga9, itga10, itga11a, itga11b, 104931903 [ITGA3], 104933214 [ITGA5], 104932606 [ITGA6], 104928702 [ITGA6]).
  flna/flnba binds the complex of itgb1a group + itga2b group.
  zyx binds actn1/actn4 and actb1/actb2.
  actn1/actn4 binds the complex of itgb1a group + itga2b group.
  vaspb binds the complex of itgb1a group + itga2b group and actb1/actb2.
  emp2 binds itgb1a group.
  itgb1a group binds cav1 group (cav1, cav4a, cav2, cav4b, cav3, 104930495 [CAV2], 104920518 [CAV3]) and prkcab group (prkcab, prkcaa, prkcbb, prkcg, 104929965 [PRKCB]).
  itgb1a group activates src/104928382 [SRC] and ptk2aa/104938545 [PTK2].
  cav1 group activates fynb/fyna.
  fynb/fyna activates shc1 group (shc1, shc2, shc3, shc4) by phosphorylation.
  shc1 group activates grb2b.
  grb2b activates sos2/sos1.
  sos2/sos1 activates hras.
  hras activates pik3cd group (pik3cd, pik3cb, pik3r1, pik3r2, pik3r3b, zgc:158659, 104921281 [PIK3CA_B_D], 104933269 [PIK3CA_B_D], 104935068 [PIK3R1_2_3], 104928409 [PIK3R1_2_3], 104935222 [PIK3R1_2_3]) and raf1a.
  pik3cd group is linked to ilk/104919841 [ILK], pdpk1b, akt3b group (akt3b, akt2, akt3a, akt1, 104935530 [AKT]) and vav2 group (vav2, vav3a, vav1, 104931257 [VAV]) via Phosphatidylinositol-3,4,5-trisphosphate.
  pdpk1b phosphorylates akt3b group.
  akt3b group inhibits gsk3ba by phosphorylation.
  gsk3ba inhibits ctnnb1/104922057 [CTNNB1] by phosphorylation.
  ctnnb1/104922057 [CTNNB1] induces expression of ccnd1 group (ccnd1, ccnd2a, ccndx, ccnd3, 104939589 [CCND1], 104926717 [CCND2]).
  ilk/104919841 [ILK] binds pxnb/pxna.
  ilk/104919841 [ILK] phosphorylates akt3b group.
  pxnb/pxna binds the complex of itgb1a group + itga2b group, vcl/104939608 [VCL] and parvg/parvaa/parvb.
  pxnb/pxna acts indirectly on actb1/actb2.
  parvg/parvaa/parvb binds the complex of itgb1a group + itga2b group, ilk/104919841 [ILK] and actb1/actb2.
  vcl/104939608 [VCL] binds actn1/actn4, tln1/tln2b/tln2a and actb1/actb2.
  tln1/tln2b/tln2a binds the complex of itgb1a group + itga2b group.
  vav2 group activates rac1 group (rac1, rac1b, rac2, rac3a, rac3b).
  rac1 group activates pak2b group (pak2b, pak4, pak5, pak6b, pak6, 104939638 [PAK2], 104935297 [PAK3]).
  rac1 group acts indirectly on mapk10 group (mapk10, mapk9, mapk8a, mapk8b) (phosphorylation).
  rac1 group indirectly activates actb1/actb2.
  pak2b group phosphorylates raf1a and map2k1.
  pak2b group inhibits mylk4b group (mylk4b, mylk4a, mylka, mylk5, 104932056 [MYLK]) by phosphorylation.
  mylk4b group activates myl2b group (myl2b, myl2a, myl7, myl9b, myl12.2, myl12.1, mylpfb, mylpfa, 104939604 [MYL5], 104931269 [MYL10], 104918953 [MYL10]) by phosphorylation.
  myl2b group activates actb1/actb2.
  raf1a phosphorylates map2k1.
  raf1a inhibits badb by phosphorylation.
  map2k1 phosphorylates mapk3/mapk1.
  map2k1 inhibits badb by phosphorylation.
  mapk3/mapk1 phosphorylates elk1 and bcl2b/104939569 [BCL2].
  elk1 induces expression of ccnd1 group and birc2/xiap.
  mapk10 group phosphorylates jun/june.
  jun/june induces expression of ccnd1 group.
  prkcab group activates ptk2aa/104938545 [PTK2] by phosphorylation.
  ptk2aa/104938545 [PTK2] activates pik3cd group and grb2b.
  ptk2aa/104938545 [PTK2] phosphorylates src/104928382 [SRC], rasgrf1/104920011 [RASGRF1] and bcar1.
  ptk2aa/104938545 [PTK2] activates shc1 group and pxnb/pxna by phosphorylation.
  ptk2aa/104938545 [PTK2] acts indirectly on capn8 group (capn8, capn2l, 104934896 [CAPN2], 104918327 [CAPN2], 104918337 [CAPN2]).
  rasgrf1/104920011 [RASGRF1] activates rhoaa group (rhoaa, rhoab, 104933314 [RHOA], 104931794 [RHOA], 104932082 [RHOA]).
  rhoaa group activates diaph1, rock1/rock2a/104926776 [ROCK2] and pip5k1bb group (pip5k1bb, pip5k1ca, pip5k1ab, pip5k1ba, 104927553 [PIP5K], 109142829 [PIP5K]).
  rock1/rock2a/104926776 [ROCK2] phosphorylates myl2b group.
  rock1/rock2a/104926776 [ROCK2] inhibits ppp1cc group (ppp1cc, ppp1caa, ppp1cab, ppp1r12a, zmp:0000001167, ppp1r12b, ppp1r12c, 104919667 [PPP1C], 104936456 [PPP1C]) by phosphorylation.
  ppp1cc group inhibits myl2b group by dephosphorylation.
  diaph1 acts indirectly on actb1/actb2.
  pip5k1bb group is linked to vcl/104939608 [VCL] and actb1/actb2 via 1-Phosphatidyl-D-myo-inositol 4,5-bisphosphate.
  src/104928382 [SRC] phosphorylates arhgap35a/arhgap35b/arhgap5.
  arhgap35a/arhgap35b/arhgap5 inhibits rhoaa group.
  capn8 group inhibits tln1/tln2b/tln2a.
  bcar1 activates crk/crkl/104919174 [CRK].
  crk/crkl/104919174 [CRK] activates dock1, rapgef1b/104934753 [RAPGEF1] and pxnb/pxna.
  rapgef1b/104934753 [RAPGEF1] activates rap1aa/rap1b/104924467 [RAP1A].
  rap1aa/rap1b/104924467 [RAP1A] activates mapk10 group and braf.
  braf phosphorylates map2k1.
  dock1 activates rac1 group.
  ptenb/104929647 [PTEN] inhibits ptk2aa/104938545 [PTK2] by dephosphorylation.
  ptenb/104929647 [PTEN] inhibits Phosphatidylinositol-3,4,5-trisphosphate by dephosphorylation.
  Phosphatidylinositol-3,4,5-trisphosphate activates ilk/104919841 [ILK], pdpk1b and akt3b group.
  cdc42l group (cdc42l, cdc42, 104924679 [CDC42], 104935006 [CDC42]) activates pak2b group.
  cdc42l group indirectly activates actb1/actb2 and rac1 group.
  egf group (egf, pdgfab, pdgfaa, pdgfba, vegfaa, vegfba, vegfab, vegfd, vegfc, pdgfd, pdgfc, igf3, igf1, hgfb, hgfa, 104919815 [PGF], 104937628 [VEGFC_D]) activates egfra group (egfra, pdgfra, erbb2, igf1rb, igf1ra, pdgfrb, kdrl, flt4, kdr, met, 104937534 [EGFR], 104919444 [PDGFRB]).
  egfra group activates shc1 group, ptk2aa/104938545 [PTK2] and pik3cd group.
  emp1a/emp1b binds egfra group.

Genes
  col1a2 (104927463): collagen alpha-2(I) chain isoform X1 [K06236]
  col1a1b (104933943): collagen alpha-1(I) chain [K06236]
  col1a1a (104932212): collagen alpha-1(I) chain [K06236]
  col2a1a (104919652): collagen alpha-1(II) chain isoform X1 [K19719]
  col2a1b (104919954): collagen alpha-1(II) chain isoform X1 [K19719]
  104919227: collagen alpha-4(IV) chain [K06237]
  col4a2 (104932354): collagen alpha-2(IV) chain isoform X1 [K06237]
  col4a3 (104933376): collagen alpha-5(IV) chain-like isoform X1 [K06237]
  col4a4 (104933377): collagen alpha-4(IV) chain [K06237]
  104919232: collagen alpha-5(IV) chain isoform X1 [K06237]
  col4a1 (104928451): collagen alpha-1(IV) chain [K06237]
  col4a6 (104935021): collagen alpha-6(IV) chain isoform X2 [K06237]
  col4a5 (104934580): collagen alpha-5(IV) chain isoform X3 [K06237]
  104928878: collagen alpha-2(VI) chain [K06238]
  col6a4a (104937519): collagen alpha-6(VI) chain isoform X1 [K06238]
  104938791: collagen alpha-6(VI) chain-like [K06238]
  col6a3 (104938747): collagen alpha-3(VI) chain [K06238]
  col6a2 (104934206): collagen alpha-2(VI) chain isoform X2 [K06238]
  col6a1 (104934208): collagen alpha-1(VI) chain [K06238]
  104940384: collagen alpha-3(VI) chain-like isoform X1 [K06238]
  col9a3 (104919632): collagen alpha-3(IX) chain isoform X1 [K08131]
  col9a1c (104925495): collagen alpha-1(IX) chain isoform X1 [K08131]
  col9a1b (104940202): collagen alpha-1(IX) chain isoform X2 [K08131]
  col9a2 (104920416): collagen alpha-2(IX) chain [K08131]
  col9a1a (104932776): collagen alpha-1(IX) chain isoform X1 [K08131]
  lama1 (104934322): laminin subunit alpha-1 isoform X1 [K05637]
  lama2 (104929878): laminin subunit alpha-2 isoform X1 [K05637]
  lama5 (104934349): laminin subunit alpha-5 isoform X1 [K06240]
  lama3 (104918308): laminin subunit alpha-3 isoform X1 [K06240]
  lama4 (104922932): laminin subunit alpha-4 [K06241]
  104929904: laminin subunit beta-1 isoform X1 [K05636]
  lamb1a (104933728): laminin subunit beta-1 isoform X1 [K05636]
  lamb2 (104931246): laminin subunit beta-2 isoform X1 [K06243]
  lamb2l (104931248): laminin subunit beta-2 [K06243]
  lamb3 (104922486): laminin subunit beta-3 [K06244]
  lamb4 (104933731): laminin subunit beta-4 [K06245]
  lamc1 (104937399): laminin subunit gamma-1 [K05635]
  lamc2 (104937404): laminin subunit gamma-2 [K06246]
  lamc3 (104924923): laminin subunit gamma-3 [K06247]
  chad (109142191): chondroadherin [K06248]
  reln (104940675): reelin isoform X1 [K06249; EC 3.4.21.-]
  thbs1b (104926707): thrombospondin-1-like [K16857]
  thbs1a (104934764): thrombospondin-1 [K16857]
  thbs3a (104937267): thrombospondin-3a [K04659]
  thbs4b (104922466): thrombospondin-4-B-like [K04659]
  104934561: thrombospondin-2 [K04659]
  thbs2a (104940043): thrombospondin-2 isoform X1 [K04659]
  comp (104920415): thrombospondin-4 [K04659]
  thbs4a (104921293): thrombospondin-4-B [K04659]
  fn1b (104918250): fibronectin isoform X2 [K05717]
  fn1a (104919608): fibronectin [K05717]
  vtnb (104934406): vitronectin [K06251]
  vtna (104922848): vitronectin isoform X1 [K06251]
  tncb (104930867): tenascin isoform X1 [K06252]
  tnxbb (104930582): tenascin-X isoform X1 [K06252]
  104930937: tenascin isoform X1 [K06252]
  tnn (104936863): tenascin-N isoform X3 [K06252]
  tnr (104929192): tenascin-R isoform X3 [K06252]
  104935217: von Willebrand factor [K03900]
  104935215: LOW QUALITY PROTEIN: von Willebrand factor [K03900]
  itga1 (104932737): integrin alpha-1 [K06480]
  itga2.2 (104922975): integrin alpha-2 [K06481]
  itga2b (104938137): integrin alpha-IIb isoform X1 [K06476]
  itga3b (104923253): integrin alpha-3 isoform X1 [K06482]
  104931903: integrin alpha-3 isoform X1 [K06482]
  itga4 (104932944): integrin alpha-4 [K06483]
  104933214: integrin alpha-5 [K06484]
  itga5 (104919896): integrin alpha-5 [K06484]
  104932606: integrin alpha-6 isoform X1 [K06485]
  104928702: integrin alpha-6 [K06485]
  itga7 (104939938): integrin alpha-7 isoform X1 [K06583]
  itga8 (104940363): integrin alpha-8 [K06584]
  itga9 (104918624): integrin alpha-9 [K06585]
  itga10 (104934675): integrin alpha-10 [K06586]
  itga11a (104920461): integrin alpha-11 isoform X1 [K06587]
  itga11b (104936932): integrin alpha-11 [K06587]
  itgav (104935588): integrin alpha-V [K06487]
  itgb1a (104924090): integrin beta-1 isoform X1 [K05719]
  104934052: integrin beta-1 [K05719]
  itgb3a (104926218): integrin beta-3 [K06493]
  itgb3 (104930968): integrin beta-3 [K06493]
  itgb4 (104924907): integrin beta-4 isoform X1 [K06525]
  itgb5 (104926275): integrin beta-5 [K06588]
  itgb6 (104918253): integrin beta-6 [K06589]
  itgb8 (104936837): integrin beta-8 [K06591]
  emp2 (104917646): epithelial membrane protein 2 [K26256]
  pdgfab (104925707): platelet-derived growth factor subunit A [K04359]
  pdgfaa (104938193): platelet-derived growth factor subunit A [K04359]
  pdgfba (104925464): G-box-binding factor [K17386]
  pdgfd (104929855): platelet-derived growth factor D isoform X1 [K05450]
  pdgfc (104928604): platelet-derived growth factor C [K05450]
  egf (104917921): pro-epidermal growth factor [K04357]
  igf3 (104935275): insulin-like growth factor I [K05459]
  igf1 (104926290): insulin-like growth factor I precursor [K05459]
  vegfaa (104932871): vascular endothelial growth factor A-A isoform X2 [K05448]
  vegfba (104925542): vascular endothelial growth factor B [K05448]
  vegfab (104925623): vascular endothelial growth factor A-A isoform X1 [K05448]
  104919815: vascular endothelial growth factor A-like isoform X1 [K16859]
  vegfd (104919793): vascular endothelial growth factor D [K05449]
  104937628: vascular endothelial growth factor C [K05449]
  vegfc (104936729): vascular endothelial growth factor C isoform X1 [K05449]
  hgfb (104918123): hepatocyte growth factor [K05460]
  hgfa (104918795): hepatocyte growth factor isoform X2 [K05460]
  pdgfra (104919088): platelet-derived growth factor receptor alpha isoform X1 [K04363; EC 2.7.10.1]
  104919444: platelet-derived growth factor receptor beta [K05089; EC 2.7.10.1]
  pdgfrb (104927056): platelet-derived growth factor receptor beta [K05089; EC 2.7.10.1]
  igf1rb (104920736): insulin-like growth factor 1 receptor [K05087; EC 2.7.10.1]
  igf1ra (104921706): LOW QUALITY PROTEIN: insulin-like growth factor 1 receptor [K05087; EC 2.7.10.1]
  kdr (104919091): vascular endothelial growth factor receptor 2 isoform X1 [K05098; EC 2.7.10.1]
  egfra (104917709): epidermal growth factor receptor [K04361; EC 2.7.10.1]
  104937534: melanoma receptor tyrosine-protein kinase [K04361; EC 2.7.10.1]
  kdrl (104923474): vascular endothelial growth factor receptor kdr-like [K05096; EC 2.7.10.1]
  flt4 (104930066): vascular endothelial growth factor receptor 3 [K05097; EC 2.7.10.1]
  met (104931751): hepatocyte growth factor receptor isoform X1 [K05099; EC 2.7.10.1]
  erbb2 (104926899): receptor tyrosine-protein kinase erbB-2 isoform X1 [K05083; EC 2.7.10.1]
  emp1a (104937544): epithelial membrane protein 2 [K26255]
  emp1b (109140122): epithelial membrane protein 2 [K26255]
  src (104923863): proto-oncogene tyrosine-protein kinase Src isoform X1 [K05704; EC 2.7.10.2]
  104928382: proto-oncogene tyrosine-protein kinase Src isoform X1 [K05704; EC 2.7.10.2]
  arhgap35a (109140718): rho GTPase-activating protein 35 [K05732]
  arhgap35b (104919724): rho GTPase-activating protein 35 [K05732]
  arhgap5 (104924820): rho GTPase-activating protein 5 [K13709]
  rhoaa (104933039): rho-related GTP-binding protein RhoA-C [K04513]
  104933314: transforming protein RhoA [K04513]
  104931794: rho-related GTP-binding protein RhoA-C [K04513]
  104932082: transforming protein RhoA [K04513]
  rhoab (104918352): rho-related GTP-binding protein RhoA-B [K04513]
  diaph1 (104930407): protein diaphanous homolog 1 isoform X1 [K05740]
  rock1 (104917703): rho-associated protein kinase 1 isoform X1 [K04514; EC 2.7.11.39]
  rock2a (104924772): rho-associated protein kinase 2 isoform X1 [K17388; EC 2.7.11.39]
  104926776: rho-associated protein kinase 2 isoform X1 [K17388; EC 2.7.11.39]
  myl2b (104926365): myosin regulatory light chain 2, ventricular/cardiac muscle isoform [K10351]
  myl2a (104927948): myosin regulatory light chain 2, ventricular/cardiac muscle isoform [K10351]
  104939604: myosin light chain 5 isoform X1 [K12753]
  myl7 (104922971): myosin regulatory light chain 2, atrial isoform [K12754]
  myl9b (104936390): LOW QUALITY PROTEIN: myosin regulatory light polypeptide 9 [K12755]
  104931269: myosin regulatory light chain 2B, cardiac muscle isoform [K12756]
  104918953: myosin regulatory light chain 2B, cardiac muscle isoform [K12756]
  myl12.2 (104922583): myosin regulatory light chain 2, smooth muscle minor isoform [K12757]
  myl12.1 (104925296): myosin regulatory light chain 2, smooth muscle minor isoform [K12757]
  mylpfb (104926897): myosin regulatory light chain 2, skeletal muscle isoform [K12758]
  mylpfa (104930230): myosin regulatory light chain 2, skeletal muscle isoform [K12758]
  ppp1cc (104926366): serine/threonine-protein phosphatase PP1-gamma catalytic subunit [K06269; EC 3.1.3.16]
  ppp1caa (104930710): serine/threonine-protein phosphatase alpha-2 isoform [K06269; EC 3.1.3.16]
  104919667: serine/threonine-protein phosphatase PP1-beta catalytic subunit [K06269; EC 3.1.3.16]
  ppp1cab (104926887): serine/threonine-protein phosphatase alpha-2 isoform [K06269; EC 3.1.3.16]
  104936456: serine/threonine-protein phosphatase PP1-beta catalytic subunit [K06269; EC 3.1.3.16]
  ppp1r12a (104924035): protein phosphatase 1 regulatory subunit 12A isoform X3 [K06270]
  zmp:0000001167 (104928858): protein phosphatase 1 regulatory subunit 12A isoform X1 [K06270]
  ppp1r12b (104927444): protein phosphatase 1 regulatory subunit 12B-like isoform X2 [K12329]
  ppp1r12c (104920398): protein phosphatase 1 regulatory subunit 12C isoform X2 [K17457]
  mylk4b (104932396): myosin light chain kinase 2, skeletal/cardiac muscle isoform X1 [K00907; EC 2.7.11.18]
  104932056: myosin light chain kinase, smooth muscle [K00907; EC 2.7.11.18]
  mylk4a (104931540): myosin light chain kinase 2, skeletal/cardiac muscle isoform X2 [K00907; EC 2.7.11.18]
  mylka (104939112): myosin light chain kinase, smooth muscle isoform X1 [K00907; EC 2.7.11.18]
  mylk5 (104925897): myosin light chain kinase, smooth muscle isoform X1 [K00907; EC 2.7.11.18]
  104927553: phosphatidylinositol 4-phosphate 5-kinase type-1 alpha isoform X1 [K00889; EC 2.7.1.68]
  pip5k1bb (104929257): phosphatidylinositol 4-phosphate 5-kinase type-1 beta [K00889; EC 2.7.1.68]
  109142829: phosphatidylinositol 4-phosphate 5-kinase type-1 gamma isoform X2 [K00889; EC 2.7.1.68]
  pip5k1ca (104930517): phosphatidylinositol 4-phosphate 5-kinase type-1 gamma isoform X1 [K00889; EC 2.7.1.68]
  pip5k1ab (109136687): phosphatidylinositol 4-phosphate 5-kinase type-1 alpha isoform X1 [K00889; EC 2.7.1.68]
  pip5k1ba (104922895): phosphatidylinositol 4-phosphate 5-kinase type-1 beta isoform X1 [K00889; EC 2.7.1.68]
  actb1 (104921174): actin, cytoplasmic 2 [K05692]
  actb2 (104932075): actin, cytoplasmic 1 [K05692]
  rasgrf1 (104917873): ras-specific guanine nucleotide-releasing factor 1 [K04349]
  104920011: ras-specific guanine nucleotide-releasing factor 1 [K04349]
  capn8 (104934898): calpain-2 catalytic subunit isoform X1 [K03853; EC 3.4.22.53]
  capn2l (104934897): calpain-2 catalytic subunit [K03853; EC 3.4.22.53]
  104934896: calpain-2 catalytic subunit [K03853; EC 3.4.22.53]
  104918327: calpain-2 catalytic subunit isoform X2 [K03853; EC 3.4.22.53]
  104918337: calpain-2 catalytic subunit [K03853; EC 3.4.22.53]
  actn1 (104929780): alpha-actinin-1 isoform X1 [K05699]
  actn4 (104927498): alpha-actinin-4 isoform X1 [K05699]
  tln1 (104933462): talin-1 [K06271]
  tln2b (104917849): talin-2 isoform X4 [K06271]
  tln2a (104918545): talin-2 isoform X1 [K06271]
  flna (104935653): filamin-A isoform X1 [K04437]
  flnba (104936022): filamin-B isoform X1 [K27392]
  pxnb (104936127): histone-lysine N-methyltransferase SETD1B isoform X1 [K05760]
  pxna (104927947): paxillin isoform X1 [K05760]
  104919841: integrin-linked protein kinase [K06272; EC 2.7.11.1]
  ilk (104923817): integrin-linked protein kinase [K06272; EC 2.7.11.1]
  zyx (104929014): zyxin [K06273]
  vaspb (104921124): vasodilator-stimulated phosphoprotein isoform X1 [K06274]
  104939608: vinculin isoform X7 [K05700]
  vcl (109139843): vinculin [K05700]
  parvg (104936222): gamma-parvin isoform X1 [K06275]
  parvaa (104936260): alpha-parvin [K06275]
  parvb (104936221): beta-parvin isoform X1 [K06275]
  pdpk1b (104923215): 3-phosphoinositide-dependent protein kinase 1 isoform X2 [K06276; EC 2.7.11.1]
  akt3b (104918516): RAC-gamma serine/threonine-protein kinase [K04456; EC 2.7.11.1]
  akt2 (104940519): RAC-beta serine/threonine-protein kinase [K04456; EC 2.7.11.1]
  akt3a (104931217): RAC-gamma serine/threonine-protein kinase isoform X1 [K04456; EC 2.7.11.1]
  akt1 (104924791): RAC-alpha serine/threonine-protein kinase [K04456; EC 2.7.11.1]
  104935530: RAC-beta serine/threonine-protein kinase [K04456; EC 2.7.11.1]
  gsk3ba (104936875): glycogen synthase kinase-3 beta isoform X1 [K03083; EC 2.7.11.26]
  104922057: catenin beta-1 [K02105]
  ctnnb1 (104928105): catenin beta-1 [K02105]
  prkcab (104918810): protein kinase C alpha type isoform X1 [K02677; EC 2.7.11.13]
  prkcaa (104927125): protein kinase C alpha type [K02677; EC 2.7.11.13]
  104929965: protein kinase C beta type isoform X1 [K19662; EC 2.7.11.13]
  prkcbb (104917655): protein kinase C beta type isoform X1 [K19662; EC 2.7.11.13]
  prkcg (104929793): protein kinase C alpha type [K19663; EC 2.7.11.13]
  104938545: focal adhesion kinase 1 isoform X1 [K05725; EC 2.7.10.2]
  ptk2aa (104919513): focal adhesion kinase 1 isoform X1 [K05725; EC 2.7.10.2]
  pik3cd (104927097): phosphatidylinositol 4,5-bisphosphate 3-kinase catalytic subunit delta isoform isoform X1 [K00922; EC 2.7.1.153]
  pik3cb (104919391): phosphatidylinositol 4,5-bisphosphate 3-kinase catalytic subunit beta isoform [K00922; EC 2.7.1.153]
  zgc:158659 (104934900): phosphatidylinositol 4,5-bisphosphate 3-kinase catalytic subunit alpha isoform [K00922; EC 2.7.1.153]
  104921281: phosphatidylinositol 4,5-bisphosphate 3-kinase catalytic subunit alpha isoform [K00922; EC 2.7.1.153]
  104933269: phosphatidylinositol 4,5-bisphosphate 3-kinase catalytic subunit alpha isoform [K00922; EC 2.7.1.153]
  104935068: phosphatidylinositol 3-kinase regulatory subunit gamma [K02649]
  104928409: phosphatidylinositol 3-kinase regulatory subunit gamma isoform X1 [K02649]
  104935222: phosphatidylinositol 3-kinase regulatory subunit alpha isoform X1 [K02649]
  pik3r1 (104930938): phosphatidylinositol 3-kinase regulatory subunit alpha isoform X2 [K02649]
  pik3r2 (104921004): phosphatidylinositol 3-kinase regulatory subunit gamma isoform X1 [K02649]
  pik3r3b (104934458): phosphatidylinositol 3-kinase regulatory subunit gamma isoform X3 [K02649]
  ptenb (104936542): phosphatidylinositol 3,4,5-trisphosphate 3-phosphatase and dual-specificity protein phosphatase PTEN [K01110; EC 3.1.3.16, 3.1.3.48, 3.1.3.67]
  104929647: phosphatidylinositol 3,4,5-trisphosphate 3-phosphatase and dual-specificity protein phosphatase PTEN isoform X1 [K01110; EC 3.1.3.16, 3.1.3.48, 3.1.3.67]
  vav2 (104923616): guanine nucleotide exchange factor VAV2 isoform X1 [K05730]
  vav3a (104918172): guanine nucleotide exchange factor VAV3 isoform X2 [K05730]
  104931257: guanine nucleotide exchange factor VAV3 isoform X1 [K05730]
  vav1 (104921172): proto-oncogene vav isoform X2 [K05730]
  rac1 (104918062): ras-related C3 botulinum toxin substrate 1 [K04392]
  rac1b (104918805): ras-related C3 botulinum toxin substrate 1 [K04392]
  rac2 (104925434): ras-related C3 botulinum toxin substrate 2 (rho family, small GTP binding protein Rac2) [K07860]
  rac3a (104927171): ras-related C3 botulinum toxin substrate 3 [K07861]
  rac3b (104929536): ras-related C3 botulinum toxin substrate 3 isoform X1 [K07861]
  104939638: serine/threonine-protein kinase PAK 2 [K04410; EC 2.7.11.1]
  pak2b (104919114): serine/threonine-protein kinase PAK 2 [K04410; EC 2.7.11.1]
  104935297: serine/threonine-protein kinase PAK 3 isoform X1 [K05733; EC 2.7.11.1]
  pak4 (104931224): serine/threonine-protein kinase PAK 4 isoform X1 [K05734; EC 2.7.11.1]
  pak5 (104919803): serine/threonine-protein kinase PAK 5 isoform X1 [K05736; EC 2.7.11.1]
  pak6b (104933198): serine/threonine-protein kinase PAK 6 isoform X1 [K05735; EC 2.7.11.1]
  pak6 (104924815): serine/threonine-protein kinase PAK 6 [K05735; EC 2.7.11.1]
  104924679: cell division control protein 42 homolog isoform X1 [K04393]
  cdc42l (104932543): cell division control protein 42 homolog [K04393]
  104935006: cell division control protein 42 homolog [K04393]
  cdc42 (104923623): cell division control protein 42 homolog isoform X1 [K04393]
  bcar1 (104939488): breast cancer anti-estrogen resistance protein 1 isoform X1 [K05726]
  crk (104920874): adapter molecule crk [K04438]
  crkl (104920095): crk-like protein [K04438]
  104919174: adapter molecule crk [K04438]
  dock1 (104924776): dedicator of cytokinesis protein 1 isoform X1 [K13708]
  rapgef1b (104924499): rap guanine nucleotide exchange factor 1 isoform X2 [K06277]
  104934753: rap guanine nucleotide exchange factor 1-like [K06277]
  104924467: ras-related protein Rap-1A [K04353]
  rap1aa (104919934): ras-related protein Rap-1A [K04353]
  rap1b (104935802): ras-related protein Rap-1b [K07836]
  mapk10 (104926477): mitogen-activated protein kinase 10 isoform X1 [K04440; EC 2.7.11.24]
  mapk9 (104922720): mitogen-activated protein kinase 9 [K04440; EC 2.7.11.24]
  mapk8a (104924269): mitogen-activated protein kinase 8 isoform X4 [K04440; EC 2.7.11.24]
  mapk8b (104928586): mitogen-activated protein kinase 8 isoform X1 [K04440; EC 2.7.11.24]
  jun (104927418): transcription factor AP-1 [K04448]
  jun (104926010): transcription factor AP-1 [K04448]
  june (104937023): transcription factor AP-1 [K04448]
  braf (104938610): serine/threonine-protein kinase B-raf isoform X2 [K04365; EC 2.7.11.1]
  cav1 (104931752): caveolin-1 [K06278]
  cav4a (104920517): caveolin-2 [K12958]
  cav2 (104931753): caveolin-2 [K12958]
  104930495: caveolin-2 [K12958]
  cav4b (104930774): caveolin-2 [K12958]
  104920518: caveolin-3 isoform X1 [K12959]
  cav3 (109139553): caveolin-3 [K12959]
  fynb (104922928): tyrosine-protein kinase Fyn isoform X2 [K05703; EC 2.7.10.2]
  fyna (104931606): tyrosine-protein kinase fyna [K05703; EC 2.7.10.2]
  shc1 (104918187): SHC-transforming protein 1 isoform X1 [K06279]
  shc2 (104918475): SHC-transforming protein 2 isoform X2 [K17447]
  shc3 (104928532): SHC-transforming protein 3 [K17448]
  shc4 (109136640): SHC-transforming protein 4 isoform X1 [K17449]
  grb2b (104929435): growth factor receptor-bound protein 2 isoform X1 [K04364]
  sos2 (104935981): son of sevenless homolog 2 [K03099]
  sos1 (104935443): son of sevenless homolog 1 [K03099]
  hras (104920460): GTPase HRas [K02833]
  raf1a (104940217): RAF proto-oncogene serine/threonine-protein kinase isoform X1 [K04366; EC 2.7.11.1]
  map2k1 (104922316): dual specificity mitogen-activated protein kinase kinase 1 [K04368; EC 2.7.12.2]
  mapk3 (104929510): mitogen-activated protein kinase 1 [K04371; EC 2.7.11.24]
  mapk1 (104932685): mitogen-activated protein kinase 1 [K04371; EC 2.7.11.24]
  elk1 (104937405): ETS domain-containing protein Elk-1-like isoform X1 [K04375]
  ccnd1 (104937240): G1/S-specific cyclin-D1 [K04503]
  104939589: G1/S-specific cyclin-D1 [K04503]
  ccnd2a (104922121): G1/S-specific cyclin-D2-like [K10151]
  ccndx (104939073): G1/S-specific cyclin-D2 [K10151]
  104926717: G1/S-specific cyclin-D2 [K10151]
  ccnd3 (104927998): G1/S-specific cyclin-D3 [K10152]
  birc2 (104934542): inhibitor of apoptosis protein [K16060]
  xiap (104938662): E3 ubiquitin-protein ligase XIAP [K04725; EC 2.3.2.27]
  badb (104928899): bcl2-associated agonist of cell death isoform X1 [K02158]
  bcl2b (104918293): apoptosis regulator Bcl-2 [K02161]
  104939569: apoptosis regulator Bcl-2-like [K02161]

Compounds on the reference map, across all species
1-Phosphatidyl-D-myo-inositol 4,5-bisphosphate; Phosphatidylinositol-3,4,5-trisphosphate

Related pathways
  MAPK signaling pathway; Cytokine-cytokine receptor interaction; Phosphatidylinositol signaling system; Cell cycle; Wnt signaling pathway; ECM-receptor interaction; Regulation of actin cytoskeleton
